ADP-L-glycero-beta-D-manno-heptose biosynthesis in Pandoraea oxalativorans

Class: Nucleotide-sugar biosynthesis. Proteins placed by automatic annotation (unreviewed entries).

Sub-pathway: ADP-L-glycero-beta-D-manno-heptose from D-glycero-beta-D-manno-heptose 7-phosphate
Step 4 of 4: ADP-glyceromanno-heptose 6-epimerase (EC 5.1.3.20). Genes: hldD (MB84_10820, A0A0E3U6A1)
  ADP-D-glycero-beta-D-manno-heptose = ADP-L-glycero-beta-D-manno-heptose [RHEA:17577]
